Isoleucine, leucine, valine biosynthesis in Subtercola endophyticus AK-R2A1-2

Genome GCF_021044565.1 (Actinomycetota); 10 of 11 orthologous groups present.

- IlvA, Threonine deaminase (COG1171; EC 4.3.1.19): LQ955_RS03435 (WP_231026836.1, 417 aa)
- IlvB, Acetolactate synthase large subunit (COG0028; EC 2.2.1.6): LQ955_RS02780 (WP_231026716.1, 589 aa), LQ955_RS03165 (WP_231026785.1, 557 aa), LQ955_RS11555 (WP_231024688.1, 609 aa)
- IlvH, Acetolactate synthase small subunit (COG0440; EC 2.2.1.6): LQ955_RS11550 (WP_231024687.1, 169 aa)
- IlvC, Ketol-acid reductoisomerase (COG0059; EC 1.1.1.86): LQ955_RS11545 (WP_231024686.1, 341 aa)
- IlvD, Dihydroxyacid dehydratase (COG0129; EC 4.2.1.9): LQ955_RS11560 (WP_231024689.1, 564 aa), LQ955_RS16375 (WP_231025548.1, 570 aa)
- LeuA, Isopropylmalate synthase (COG0119; EC 2.3.3.13): LQ955_RS05115 (WP_231027121.1, 588 aa), LQ955_RS14135 (WP_231025143.1, 318 aa)
- LeuC, 3-isopropylmalate dehydratase large subunit (COG0065; EC 4.2.1.33): LQ955_RS10250 (WP_231024446.1, 487 aa)
- LeuD, 3-isopropylmalate dehydratase small subunit (COG0066; EC 4.2.1.33): LQ955_RS10245 (WP_231024445.1, 198 aa)
- IlvE, Branched-chain amino acid aminotransferase (COG0115; EC 2.6.1.42): LQ955_RS07085 (WP_231027467.1, 288 aa), LQ955_RS08510 (WP_231027732.1, 268 aa), LQ955_RS11485 (WP_231024674.1, 370 aa)
- AspB, Alanine aminotransferase (COG0436; EC 2.6.1.2): LQ955_RS03700 (WP_231026881.1, 378 aa), LQ955_RS03985 (WP_231026929.1, 398 aa), LQ955_RS08470 (WP_231027725.1, 383 aa), LQ955_RS13245 (WP_231024982.1, 399 aa)
Not found in this genome: TyrB (COG1448)
